Organism: Parvibaculum lavamentivorans DS-1. Proteins placed by automatic annotation (unreviewed entries).

Member: triose-phosphate isomerase (EC 5.3.1.1). Genes: tpiA (Plav_3166, A7HXY9)
  D-glyceraldehyde 3-phosphate = dihydroxyacetone phosphate [RHEA:18585]

Pathway: gluconeogenesis (carbohydrate biosynthesis) in Parvibaculum lavamentivorans DS-1.
